Streptomycin biosynthesis - Flagellimonas cixiensis
KEGG pathway fcx00521
Organism: Flagellimonas cixiensis (Prokaryotes > Bacteria > Bacteroidota > Flagellimonas)
Genes are placed on KEGG's reference pathway by orthology. The organism may not use every step.
Only part of this genome's gene assignments is listed here.
Class: Metabolism > Biosynthesis of other secondary metabolites

Streptomycin is an aminocyclitol-aminoglycoside antibiotic produced by Streptomyces griseus. Streptomycin consists of aminocyclitol (streptidine), 6-deoxyhexose (streptose), and N-methyl-L-glucosamine moieties, which are formed by independent biosynthetic pathways. All of the moieties are derived from D-glucose. The streptidine moiety is synthesized via myo-inositol, which is then oxidized at C-1 and transaminated to give scyllo-inosamine. After phosphorylation, the compound is transamidinated by arginine. The same procedure is repeated at the C-3 position. The streptose moiety is made from D-glucose via a dTDP-glucose pathway. The exact biosynthetic route for the N-methyl-L-glucosamine moiety is unknown, though the biosynthetic gene cluster have been proposed.

Reactions:
dTDP-4-oxo-6-deoxy-D-glucose <=> dTDP-4-dehydro-beta-L-rhamnose (R06514, EC 5.1.3.13). Catalysed by dTDP-4-dehydrorhamnose 3,5-epimerase: rfbC (ABT310_06410).

Modules complete in this genome:
dTDP-L-Rha biosynthesis, Glc-1P => dTDP-L-Rha (M00793)
